One subsystem of Path2Models BMID000000141814, a genome-scale metabolic model of Trypanosoma brucei brucei (strain 927/4 GUTat10.1): 10 reactions and 8 genes.
The model assigns no subsystems; reactions are grouped by the KEGG pathway of their KEGG reaction, so a group may be only a fragment of its pathway. Arrows are two-way because the pipeline did not curate directions.

1. L-Valine:2-oxoglutarate aminotransferase, EC 2.6.1.42, 2.6.1.6
   3-methyl-2-oxobutanoate + L-glutamate <=> L-valine zwitterion + 2-oxoglutarate  (intracellular)
   Genes: Tb927_2_4590 or MetaCyc_TB927_2_4610_MONOMER or MetaCyc_TB927_2_4590_MONOMER

2. ATP:dephospho-CoA 3'-phosphotransferase, EC 2.7.1.24
   H(+) + CoA + ADP <=> ATP + 3'-dephospho-CoA(2-)  (intracellular)
   Genes: Tb927_6_710 or MetaCyc_TB927_6_710_MONOMER

3. ATP:pantetheine-4'-phosphate adenylyltransferase, EC 2.7.7.3
   H(+) + ATP + D-pantetheine 4'-phosphate <=> diphosphate(3-) + 3'-dephospho-CoA(2-)  (intracellular)

4. (R)-4'-Phosphopantothenate:L-cysteine ligase, EC 6.3.2.5
   (R)-4'-phosphopantothenate + L-cysteine zwitterion + CTP(3-) <=> H(+) + diphosphate(3-) + CMP + N-[(R)-4-phosphonatopantothenoyl]-L-cysteinate  (intracellular)

5. N-[(R)-4'-Phosphopantothenoyl]-L-cysteine carboxy-lyase, EC 4.1.1.36
   H(+) + N-[(R)-4-phosphonatopantothenoyl]-L-cysteinate <=> CO(2) + D-pantetheine 4'-phosphate  (intracellular)
   Genes: Tb927_6_2940

6. pyruvate:pyruvate acetaldehydetransferase (decarboxylating), EC 2.2.1.6, 4.1.3.18
   H(+) + 2 pyruvate <=> CO(2) + 2-acetyllactate  (intracellular)

7. ATP:pantothenate 4'-phosphotransferase, EC 2.7.1.33, 2.7.1.34
   H(+) + D-pantetheine 4'-phosphate + ADP <=> pantetheine + ATP  (intracellular)
   Genes: Tb11_02_5190

8. ATP:pantothenate 4'-phosphotransferase, EC 2.7.1.33
   H(+) + N-[(R)-4-phosphonatopantothenoyl]-L-cysteinate + ADP <=> ATP + N-[(R)-pantothenoyl]-L-cysteinate  (intracellular)
   Genes: Tb11_02_5190

9. ATP:pantothenate 4'-phosphotransferase, EC 2.7.1.33
   H(+) + (R)-4'-phosphopantothenate + ADP <=> ATP + (R)-pantothenate  (intracellular)
   Genes: Tb11_02_5190 or MetaCyc_TB11_02_5190_MONOMER

10. CoA:apo-[acyl-carrier-protein] pantetheinephosphotransferase, EC 2.7.8.-, 2.7.8.7
   CoA + apo-[acyl-carrier protein] <=> adenosine 3',5'-bisphosphate + holo-[acyl-carrier protein]  (intracellular)

Subsystem: Pantothenate and CoA biosynthesis